Pathway: Pyrimidine metabolism - Eleginops maclovinus (Patagonian blennie)
KEGG pathway emac00240
Organism: Eleginops maclovinus (Patagonian blennie) (Eukaryotes > Animals > Fishes > other Teleostei)
Projected from a reference pathway through KEGG orthologs, so not all of it need apply to this organism.
Class: Metabolism > Nucleotide metabolism

## Pyrimidine degradation, uracil => beta-alanine, thymine => 3-aminoisobutanoate (module M00046, complete in this genome)
Step 1: Uracil <=> 5,6-Dihydrouracil. 5,6-Dihydrouracil + NADP+ <=> Uracil + NADPH + H+ (R00978, EC 1.3.1.2). Catalysed by dihydropyrimidine dehydrogenase (NADP+): dpydb (134866102).
Step 2: 5,6-Dihydrouracil <=> 3-Ureidopropionate. 5,6-Dihydrouracil + H2O <=> 3-Ureidopropionate (R02269, EC 3.5.2.2). Catalysed by dihydropyrimidinase: dpys (134861368).
Step 3: 3-Ureidopropionate => beta-Alanine. 3-Ureidopropionate + H2O <=> beta-Alanine + CO2 + Ammonia (R00905, EC 3.5.1.6). Catalysed by beta-ureidopropionase: upb1 (134873813).
Step 4: New starting compound: Thymine <=> (R)-5,6-Dihydrothymine. (R)-5,6-Dihydrothymine + NADP+ <=> Thymine + NADPH + H+ (R01415, EC 1.3.1.2). Catalysed by dihydropyrimidine dehydrogenase (NADP+): dpydb.
Step 5: (R)-5,6-Dihydrothymine <=> (R)-3-Ureidoisobutyrate. (R)-5,6-Dihydrothymine + H2O <=> (R)-3-Ureidoisobutyrate (R03055, EC 3.5.2.2). Catalysed by dihydropyrimidinase: dpys.
Step 6: (R)-3-Ureidoisobutyrate => (R)-3-Amino-2-methylpropanoate. (R)-3-Ureidoisobutyrate + H2O <=> (R)-3-Amino-2-methylpropanoate + CO2 + Ammonia (R04666, EC 3.5.1.6). Catalysed by beta-ureidopropionase: upb1.

## Pyrimidine deoxyribonucleotide biosynthesis, UDP => dTTP (module M00938, complete in this genome)
Step 1: UDP => dUDP. dUDP + Thioredoxin disulfide + H2O <=> Thioredoxin + UDP (R02018, EC 1.17.4.1). Catalysed by ribonucleoside-diphosphate reductase subunit M1: 134872609, 134880006; ribonucleoside-diphosphate reductase subunit M2: rrm2b (134875207), 134876998, 134877021.
Step 2: dUDP <=> dUTP. ATP + dUDP <=> ADP + dUTP (R02331, EC 2.7.4.6). Catalysed by nucleoside-diphosphate kinase: nme7 (134869294), 134871161, nme6 (134876649), nme4 (134877751), 134877876, nme3 (134877939); adenylate/nucleoside-diphosphate kinase: ak9 (134876755).
Step 3: dUTP => dUMP. dUTP + H2O <=> dUMP + Diphosphate (R02100, EC 3.6.1.23). Catalysed by dUTP diphosphatase: dut (134863137).
Step 4: dUMP => dTMP. dUMP + 5,10-Methylenetetrahydrofolate <=> Dihydrofolate + dTMP (R02101, EC 2.1.1.45). Catalysed by thymidylate synthase: tyms (134883976).
Step 5: dTMP => dTDP. ATP + dTMP <=> ADP + dTDP (R02094, EC 2.7.4.9). Catalysed by dTMP kinase: dtymk (134869770).
Step 6: dTDP <=> dTTP. ATP + dTDP <=> ADP + dTTP (R02093, EC 2.7.4.6). Catalysed by nucleoside-diphosphate kinase: nme7, 134871161, nme6, nme4, 134877876, nme3; adenylate/nucleoside-diphosphate kinase: ak9.

## Pyrimidine ribonucleotide biosynthesis, UMP => UDP/UTP,CDP/CTP (module M00052, complete in this genome)
Step 1: UMP <=> UDP. ATP + UMP <=> ADP + UDP (R00158, EC 2.7.4.14). Catalysed by UMP-CMP kinase: cmpk1 (134865515); UMP-CMP kinase 2, mitochondrial: cmpk2 (134881302).
Step 2: UDP <=> UTP. ATP + UDP <=> ADP + UTP (R00156, EC 2.7.4.6). Catalysed by nucleoside-diphosphate kinase: nme7, 134871161, nme6, nme4, 134877876, nme3; adenylate/nucleoside-diphosphate kinase: ak9.
Step 3: UTP => CTP. ATP + UTP + Ammonia <=> ADP + Orthophosphate + CTP (R00571, EC 6.3.4.2). Catalysed by CTP synthase: 134862171, ctps1a (134875384). Alternatively: ATP + UTP + L-Glutamine + H2O <=> ADP + Orthophosphate + CTP + L-Glutamate (R00573, EC 6.3.4.2). Catalysed by CTP synthase: 134862171, ctps1a.
Step 4: CTP <=> CDP. ATP + CDP <=> ADP + CTP (R00570, EC 2.7.4.6). Catalysed by nucleoside-diphosphate kinase: nme7, 134871161, nme6, nme4, 134877876, nme3; adenylate/nucleoside-diphosphate kinase: ak9.

## Deoxyribonucleotide biosynthesis, ADP/GDP/CDP/UDP => dATP/dGTP/dCTP/dUTP (module M00053, complete in this genome)
Step 1: ADP => dADP. dADP + Thioredoxin disulfide + H2O <=> Thioredoxin + ADP (R02017, EC 1.17.4.1). Catalysed by ribonucleoside-diphosphate reductase subunit M1: 134872609, 134880006; ribonucleoside-diphosphate reductase subunit M2: rrm2b, 134876998, 134877021.
Step 2: dADP => dATP. ATP + dADP <=> ADP + dATP (R01137, EC 2.7.4.6). Catalysed by nucleoside-diphosphate kinase: nme7, 134871161, nme6, nme4, 134877876, nme3; adenylate/nucleoside-diphosphate kinase: ak9.
Step 3: New starting compound: GDP => dGDP. dGDP + Thioredoxin disulfide + H2O <=> GDP + Thioredoxin (R02019, EC 1.17.4.1). Catalysed by ribonucleoside-diphosphate reductase subunit M1: 134872609, 134880006; ribonucleoside-diphosphate reductase subunit M2: rrm2b, 134876998, 134877021.
Step 4: dGDP => dGTP. ATP + dGDP <=> ADP + dGTP (R01857, EC 2.7.4.6). Catalysed by nucleoside-diphosphate kinase: nme7, 134871161, nme6, nme4, 134877876, nme3; adenylate/nucleoside-diphosphate kinase: ak9.
Step 5: New starting compound: CDP => dCDP. dCDP + Thioredoxin disulfide + H2O <=> Thioredoxin + CDP (R02024, EC 1.17.4.1). Catalysed by ribonucleoside-diphosphate reductase subunit M1: 134872609, 134880006; ribonucleoside-diphosphate reductase subunit M2: rrm2b, 134876998, 134877021.
Step 6: dCDP <=> dCTP. ATP + dCDP <=> ADP + dCTP (R02326, EC 2.7.4.6). Catalysed by nucleoside-diphosphate kinase: nme7, 134871161, nme6, nme4, 134877876, nme3; adenylate/nucleoside-diphosphate kinase: ak9.
Step 7: New starting compound: UDP => dUDP. Reaction R02018 (134872609, 134880006, rrm2b, 134876998, 134877021), as in step 1 of module M00938.
Step 8: dUDP <=> dUTP. Reaction R02331 (nme7, 134871161, nme6, nme4, 134877876, nme3, ak9), as in step 2 of module M00938.

## De novo pyrimidine biosynthesis, glutamine (+ PRPP) => UMP (module M00051, partly present)
Step 1: L-Glutamine => Carbamoyl phosphate. 2 ATP + L-Glutamine + HCO3- + H2O <=> 2 ADP + Orthophosphate + L-Glutamate + Carbamoyl phosphate (R00575, EC 6.3.5.5). Catalysed by carbamoyl-phosphate synthase / aspartate carbamoyltransferase / dihydroorotase: cad (134877169).
Step 2: Carbamoyl phosphate => N-Carbamoyl-L-aspartate. Carbamoyl phosphate + L-Aspartate <=> Orthophosphate + N-Carbamoyl-L-aspartate (R01397, EC 2.1.3.2). Catalysed by carbamoyl-phosphate synthase / aspartate carbamoyltransferase / dihydroorotase: cad.
Step 3: N-Carbamoyl-L-aspartate <=> (S)-Dihydroorotate. (S)-Dihydroorotate + H2O <=> N-Carbamoyl-L-aspartate (R01993, EC 3.5.2.3). Catalysed by carbamoyl-phosphate synthase / aspartate carbamoyltransferase / dihydroorotase: cad.
Step 4: (S)-Dihydroorotate <=> Orotate. (S)-Dihydroorotate + Quinone <=> Orotate + Hydroquinone (R01868, EC 1.3.5.2). Catalysed by dihydroorotate dehydrogenase: dhodh (134863828).
Step 5: Orotate + 5-Phospho-alpha-D-ribose 1-diphosphate <=> Orotidine 5'-phosphate. Orotidine 5'-phosphate + Diphosphate <=> Orotate + 5-Phospho-alpha-D-ribose 1-diphosphate (R01870, EC 2.4.2.10). Catalysed by uridine monophosphate synthetase: umps (134867779).
Step 6: Orotidine 5'-phosphate => UMP. Orotidine 5'-phosphate <=> UMP + CO2 (R00965, EC 4.1.1.23). Catalysed by uridine monophosphate synthetase: umps.

## Further reactions
- UMP => Uridine. UMP + H2O <=> Uridine + Orthophosphate (R00963, EC 3.1.3.5). Catalysed by 5'-nucleotidase: nt5c2a (134858542), nt5c2b (134864152), 134868776, 134871264, nt5c1aa (134875423), 134877291, 134877542, 134881742; 5'-nucleotidase: 134876715, 134881637.
- Uridine => UMP. ATP + Uridine <=> ADP + UMP (R00964, EC 2.7.1.48). Catalysed by uridine kinase: uckl1b (134864443), uck2b (134866596), uck1 (134868252), uck2a (134869108), si:ch211-243j20.2 (134877043), uckl1a (134879062).
- Uracil <=> Pseudouridine 5'-phosphate. Uracil + D-Ribose 5-phosphate <=> Pseudouridine 5'-phosphate + H2O (R01055, EC 4.2.1.70). Catalysed by pseudouridylate synthase / pseudouridine kinase: zgc:136858 (134880796).
- Uridine => UMP. UTP + Uridine <=> UDP + UMP (R00967). Catalysed by uridine kinase: uckl1b, uck2b, uck1, uck2a, si:ch211-243j20.2, uckl1a.
- Uridine => UMP. GTP + Uridine <=> GDP + UMP (R00968, EC 2.7.1.48). Catalysed by uridine kinase: uckl1b, uck2b, uck1, uck2a, si:ch211-243j20.2, uckl1a.
- Uridine => UMP. ITP + Uridine <=> IDP + UMP (R00970). Catalysed by uridine kinase: uckl1b, uck2b, uck1, uck2a, si:ch211-243j20.2, uckl1a.
- Uridine <=> Uracil. Uridine + Orthophosphate <=> Uracil + alpha-D-Ribose 1-phosphate (R01876, EC 2.4.2.3). Catalysed by uridine phosphorylase: upp1 (134862447), upp2 (134867118).
- Uridine => UMP. dGTP + Uridine <=> dGDP + UMP (R01880). Catalysed by uridine kinase: uckl1b, uck2b, uck1, uck2a, si:ch211-243j20.2, uckl1a.
- Uridine => UMP. dTTP + Uridine <=> dTDP + UMP (R02097). Catalysed by uridine kinase: uckl1b, uck2b, uck1, uck2a, si:ch211-243j20.2, uckl1a.
- Uridine => UMP. dCTP + Uridine <=> dCDP + UMP (R02327). Catalysed by uridine kinase: uckl1b, uck2b, uck1, uck2a, si:ch211-243j20.2, uckl1a.
- Uridine => UMP. dUTP + Uridine <=> dUDP + UMP (R02332). Catalysed by uridine kinase: uckl1b, uck2b, uck1, uck2a, si:ch211-243j20.2, uckl1a.
- UDP => UMP. UDP + H2O <=> UMP + Orthophosphate (R00155, EC 3.6.1.5, 3.6.1.6). Catalysed by apyrase: entpd3 (134862340), entpd1 (134870843); ectonucleoside triphosphate diphosphohydrolase 5/6: entpd6 (134858715), 134877012, entpd5a (134881844); soluble calcium-activated nucleotidase 1: cant1b (134864820), cant1a (134877460); ectonucleoside triphosphate diphosphohydrolase 4: entpd4 (134873797).
- dUMP => dUDP. ATP + dUMP <=> ADP + dUDP (R02098, EC 2.7.4.9). Catalysed by dTMP kinase: dtymk.
- dUMP => Deoxyuridine. dUMP + H2O <=> Deoxyuridine + Orthophosphate (R02102, EC 3.1.3.5, 3.1.3.89). Catalysed by 5'-nucleotidase: nt5c2a, nt5c2b, 134868776, 134871264, nt5c1aa, 134877291, 134877542, 134881742; 5'-deoxynucleotidase: hddc2 (134876989); 5'-nucleotidase: 134876715, 134881637.
- Deoxyuridine => dUMP. ATP + Deoxyuridine <=> ADP + dUMP (R02099, EC 2.7.1.21). Catalysed by thymidine kinase: tk2 (134858902), tk1 (134864218).
- Deoxyuridine <=> Uracil. Deoxyuridine + Orthophosphate <=> Uracil + 2-Deoxy-D-ribose 1-phosphate (R02484, EC 2.4.2.3, 2.4.2.4). Catalysed by uridine phosphorylase: upp1, upp2; thymidine phosphorylase: tymp (134879417).
- dTMP => Thymidine. dTMP + H2O <=> Thymidine + Orthophosphate (R01569, EC 3.1.3.5, 3.1.3.89). Catalysed by 5'-nucleotidase: nt5c2a, nt5c2b, 134868776, 134871264, nt5c1aa, 134877291, 134877542, 134881742; 5'-deoxynucleotidase: hddc2; 5'-nucleotidase: 134876715, 134881637.
- Thymidine => dTMP. ATP + Thymidine <=> ADP + dTMP (R01567, EC 2.7.1.21). Catalysed by thymidine kinase: tk2, tk1.
- Thymidine <=> Thymine + 2-Deoxy-D-ribose 1-phosphate. Thymidine + Orthophosphate <=> Thymine + 2-Deoxy-D-ribose 1-phosphate (R01570, EC 2.4.2.4). Catalysed by thymidine phosphorylase: tymp.
- dTDP => dTMP. dTDP + H2O <=> dTMP + Orthophosphate (R02092, EC 3.6.1.5). Catalysed by apyrase: entpd3, entpd1.
- dTTP => dTDP. dTTP + H2O <=> dTDP + Orthophosphate (R02095, EC 3.6.1.5). Catalysed by apyrase: entpd3, entpd1.
- dTTP => dTMP. dTTP + H2O <=> dTMP + Diphosphate (R11323, EC 3.6.1.9, 3.6.1.-). Catalysed by ectonucleotide pyrophosphatase/phosphodiesterase family member 1/3: 134875388, enpp1 (134876744); putative bifunctional nucleoside triphosphate pyrophosphatase / methyltransferase: asmtl (134867183).
- UTP => UDP. UTP + H2O <=> UDP + Orthophosphate (R00159, EC 3.6.1.5). Catalysed by apyrase: entpd3, entpd1.
- UTP => UMP. UTP + H2O <=> UMP + Diphosphate (R00662, EC 3.6.1.9, 3.6.1.-). Catalysed by ectonucleotide pyrophosphatase/phosphodiesterase family member 1/3: 134875388, enpp1; putative bifunctional nucleoside triphosphate pyrophosphatase / methyltransferase: asmtl.
- CTP => CMP. CTP + H2O <=> CMP + Diphosphate (R00515, EC 3.6.1.9, 3.6.1.-). Catalysed by ectonucleotide pyrophosphatase/phosphodiesterase family member 1/3: 134875388, enpp1; putative bifunctional nucleoside triphosphate pyrophosphatase / methyltransferase: asmtl.
- Cytidine => CMP. ATP + Cytidine <=> ADP + CMP (R00513, EC 2.7.1.48). Catalysed by uridine kinase: uckl1b, uck2b, uck1, uck2a, si:ch211-243j20.2, uckl1a.
- CMP => Cytidine. CMP + H2O <=> Cytidine + Orthophosphate (R00511, EC 3.1.3.5, 3.1.3.91). Catalysed by 5'-nucleotidase: nt5c2a, nt5c2b, 134868776, 134871264, nt5c1aa, 134877291, 134877542, 134881742; 5'-nucleotidase: 134876715, 134881637; 7-methylguanosine nucleotidase: nt5c3a (134862289), 134870708, 134878511.
- Cytidine => CMP. UTP + Cytidine <=> UDP + CMP (R00516). Catalysed by uridine kinase: uckl1b, uck2b, uck1, uck2a, si:ch211-243j20.2, uckl1a.
- CMP <=> CDP. ATP + CMP <=> ADP + CDP (R00512, EC 2.7.4.14). Catalysed by UMP-CMP kinase: cmpk1; UMP-CMP kinase 2, mitochondrial: cmpk2.
- CDP => CMP. CDP + H2O <=> CMP + Orthophosphate (R00514, EC 3.6.1.5). Catalysed by apyrase: entpd3, entpd1.
- dCTP => dCMP. dCTP + H2O <=> dCMP + Diphosphate (R01668, EC 3.6.1.12). Catalysed by dCTP diphosphatase: dctpp1 (134864486).
- dCMP => dUMP. dCMP + H2O <=> dUMP + Ammonia (R01663, EC 3.5.4.12). Catalysed by dCMP deaminase: dctd (134865262).
- dCMP => Deoxycytidine. dCMP + H2O <=> Deoxycytidine + Orthophosphate (R01664, EC 3.1.3.5, 3.1.3.89). Catalysed by 5'-nucleotidase: nt5c2a, nt5c2b, 134868776, 134871264, nt5c1aa, 134877291, 134877542, 134881742; 5'-deoxynucleotidase: hddc2; 5'-nucleotidase: 134876715, 134881637.
- Deoxycytidine => dCMP. ATP + Deoxycytidine <=> ADP + dCMP (R01666, EC 2.7.1.74). Catalysed by deoxycitidine/deoxyadenosine/deoxyguanosine kinase: dck (134868177).
- dCMP <=> dCDP. ATP + dCMP <=> ADP + dCDP (R01665, EC 2.7.4.14). Catalysed by UMP-CMP kinase: cmpk1; UMP-CMP kinase 2, mitochondrial: cmpk2.
- 2'-Deoxy-5-hydroxymethylcytidine-5'-diphosphate => 2'-Deoxy-5-hydroxymethylcytidine-5'-triphosphate. 2'-Deoxy-5-hydroxymethylcytidine-5'-diphosphate + ATP <=> 2'-Deoxy-5-hydroxymethylcytidine-5'-triphosphate + ADP (R00139, EC 2.7.4.6). Catalysed by nucleoside-diphosphate kinase: nme7, 134871161, nme6, nme4, 134877876, nme3.
- Deoxycytidine => Deoxyuridine. Deoxycytidine + H2O <=> Deoxyuridine + Ammonia (R02485, EC 3.5.4.5). Catalysed by cytidine deaminase: zgc:103586 (134875940), cdab (134883242); cytidine deaminase: cdadc1 (134860815).
- Cytidine => CMP. GTP + Cytidine <=> GDP + CMP (R00517, EC 2.7.1.48). Catalysed by uridine kinase: uckl1b, uck2b, uck1, uck2a, si:ch211-243j20.2, uckl1a.
- Cytidine => CMP. dATP + Cytidine <=> dADP + CMP (R01548). Catalysed by uridine kinase: uckl1b, uck2b, uck1, uck2a, si:ch211-243j20.2, uckl1a.
- Cytidine => Uridine. Cytidine + H2O <=> Uridine + Ammonia (R01878, EC 3.5.4.5). Catalysed by cytidine deaminase: zgc:103586, cdab; cytidine deaminase: cdadc1.
- Cytidine => CMP. dGTP + Cytidine <=> dGDP + CMP (R02091). Catalysed by uridine kinase: uckl1b, uck2b, uck1, uck2a, si:ch211-243j20.2, uckl1a.
- Cytidine => CMP. dCTP + Cytidine <=> dCDP + CMP (R02371). Catalysed by uridine kinase: uckl1b, uck2b, uck1, uck2a, si:ch211-243j20.2, uckl1a.
- Cytidine => CMP. dUTP + Cytidine <=> dUDP + CMP (R02372). Catalysed by uridine kinase: uckl1b, uck2b, uck1, uck2a, si:ch211-243j20.2, uckl1a.
- CTP => CDP. CTP + H2O <=> CDP + Orthophosphate (R00569, EC 3.6.1.5). Catalysed by apyrase: entpd3, entpd1.
- P1,P4-Bis(5'-uridyl) tetraphosphate => UTP. P1,P4-Bis(5'-uridyl) tetraphosphate + H2O <=> UTP + UMP (R00969, EC 3.6.1.17). Catalysed by bis(5'-nucleosidyl)-tetraphosphatase: nudt2 (134882444).
- Pseudouridine => Pseudouridine 5'-phosphate. ATP + Pseudouridine <=> ADP + Pseudouridine 5'-phosphate (R03315, EC 2.7.1.83). Catalysed by pseudouridylate synthase / pseudouridine kinase: zgc:136858.

## Modules complete in this genome
- Pyrimidine degradation, uracil => beta-alanine, thymine => 3-aminoisobutanoate (M00046)
- Pyrimidine ribonucleotide biosynthesis, UMP => UDP/UTP,CDP/CTP (M00052)
- Deoxyribonucleotide biosynthesis, ADP/GDP/CDP/UDP => dATP/dGTP/dCTP/dUTP (M00053)
- Pyrimidine deoxyribonucleotide biosynthesis, UDP => dTTP (M00938)
